Organism: Pseudomonas brassicacearum. Proteins placed by automatic annotation (unreviewed entries).

Other members. Genes: mdoD (BK659_25705, A0A423GW84), opgG (BK659_04580, A0A423HC26), opgH (BK659_04575, A0A423HC80), opgH (BK660_23505, A0A423HWM5), opgG (BK660_23500, A0A423HX10), mdoD (BK660_12630, A0A423I395)

Pathway: osmoregulated periplasmic glucan (OPG) biosynthesis (glycan metabolism) in Pseudomonas brassicacearum.
